Organism: Eikenella corrodens CC92I. Proteins placed by automatic annotation (unreviewed entries).

Other members. Genes: efp (HMPREF1177_00687, V7IDV4)

Pathway: polypeptide chain elongation (protein biosynthesis) in Eikenella corrodens CC92I.
